A KEGG organism pathway
Organism: Candidatus Dehalogenimonas loeffleri (Prokaryotes > Bacteria > Chloroflexota > Dehalogenimonas)
The steps and any description are KEGG's general ones. This genome's genes are matched to them by orthology.
Only part of this genome's gene assignments is listed here.

Genes:
* V8247_01065: D-alanine--D-alanine ligase [K01921; EC 6.3.2.4]

This pathway is Vancomycin resistance - Candidatus Dehalogenimonas loeffleri.
KEGG pathway dlf01502
Class: Human Diseases > Drug resistance: antimicrobial

Vancomycin (VCM) is a glycopeptide antibiotic agent that inhibits the synthesis of peptidolgycan in the production of bacterial cell walls. It is active in most Gram-positive bacteria and acts by binding to the D-Ala-D-Ala C-terminus of pentapeptide, thus blocking the addition of subunits to the peptidoglycan backbone. The resistance to VCM was first described among enterococci in the late 1980s in Europe. Subsequently, vancomycin-resistant enteococci (VRE) have been observed in many countries. The genes encoding resistance are carried on plasmids that can tranfer themselves from cell to cell and on tranponsons that can jump from plamids to the chromosome. Up to now, at least six resistance operon types are characterized, namely VanA, VanB, VanC, VanD, VanE and VanG. The VanA and VanB operons are detected on plasmids or in the chromosome, whereas the rest are found in the chromosome. In addition, Streptomyces, which is non-pathogenic, non-glycopeptide-producing actinomycete, also shows high-level resistance to VCM. In Streptomyces, novel genes (vanK and vanJ) are characterized with no counterparts found in the resistance clusters of pathogenic bacteria. The expression of vancomycin resistance pathway is induced by the VanS-VanR two component system, and D-Ala-D-Lac or D-Ala-D-Ser dipsipeptides are formed in place of D-Ala-D-Ala dipeptide. Thus, VCM cannot bind to pentadepsipeptide[D-Lac] or pentadepsipeptide[D-Ser]. The D-Ala-D-Lac variation shows high levels of resistance to VCM, especially in VanA type, wheras the D-Ala-D-Ser variation shows low levels of resistance. The modified pepidoglycan can interact with cross-linking enzymes (PBPs), thus cell wall is successfully formed.
